A KEGG organism pathway
Organism: Orrella marina (Prokaryotes > Bacteria > Betaproteobacteria > Orrella)
The steps and any description are KEGG's general ones. This genome's genes are matched to them by orthology.

Interactions and regulation (reference wiring, genes placed by orthology):
* DBV39_13625 [MMAB] activates Cob(II)alamin by binding.

Genes:
* DBV39_13625: cob(I)yrinic acid a,c-diamide adenosyltransferase [K00798; EC 2.5.1.17]
* DBV39_13010: methionine synthase [K00548; EC 2.1.1.13]

This pathway is Cobalamin transport and metabolism - Orrella marina.
KEGG pathway boz04980
Class: Organismal Systems > Digestive system
